MapMan bin: Chromatin organisation > DNA methylation > RNA-independent DNA methylation > regulatory cofactor (ORTH/VIM)
Species: Arabidopsis thaliana
Database: MapMan bin assignment (MapMan store resource 532)
Identifier: 12.5.2.3
Parent bin: Chromatin organisation > DNA methylation > RNA-independent DNA methylation

Genes assigned to this bin (6):
ORTHL VIM1 VIM2 VIM3 VIM4 VIM5
